Regulon: GSMUA_Achr11G15580_001 targets (part 1 of 3)
Species: Musa acuminata
Database: PlantRegMap
Method: promoter scan with the factor's binding motif, no further support

Genes with the motif in their promoter (2714):
GSMUA_Achr10G00050_001, GSMUA_Achr10G00150_001, GSMUA_Achr10G00340_001, GSMUA_Achr10G00380_001, GSMUA_Achr10G00590_001, GSMUA_Achr10G00830_001, GSMUA_Achr10G01010_001, GSMUA_Achr10G01070_001, GSMUA_Achr10G01140_001, GSMUA_Achr10G01280_001, GSMUA_Achr10G01360_001, GSMUA_Achr10G01400_001, GSMUA_Achr10G01440_001, GSMUA_Achr10G01580_001, GSMUA_Achr10G01600_001, GSMUA_Achr10G01880_001, GSMUA_Achr10G01890_001, GSMUA_Achr10G01920_001, GSMUA_Achr10G02100_001, GSMUA_Achr10G02170_001, GSMUA_Achr10G02190_001, GSMUA_Achr10G02230_001, GSMUA_Achr10G02660_001, GSMUA_Achr10G02740_001, GSMUA_Achr10G02790_001,
GSMUA_Achr10G02820_001, GSMUA_Achr10G03330_001, GSMUA_Achr10G03400_001, GSMUA_Achr10G03440_001, GSMUA_Achr10G03540_001, GSMUA_Achr10G03550_001, GSMUA_Achr10G03690_001, GSMUA_Achr10G03720_001, GSMUA_Achr10G03880_001, GSMUA_Achr10G03940_001, GSMUA_Achr10G04190_001, GSMUA_Achr10G04230_001, GSMUA_Achr10G04790_001, GSMUA_Achr10G04850_001, GSMUA_Achr10G04950_001, GSMUA_Achr10G05180_001, GSMUA_Achr10G05230_001, GSMUA_Achr10G05270_001, GSMUA_Achr10G05370_001, GSMUA_Achr10G05510_001, GSMUA_Achr10G05570_001, GSMUA_Achr10G05650_001, GSMUA_Achr10G06070_001, GSMUA_Achr10G06080_001, GSMUA_Achr10G06380_001,
GSMUA_Achr10G06560_001, GSMUA_Achr10G06590_001, GSMUA_Achr10G06680_001, GSMUA_Achr10G07370_001, GSMUA_Achr10G07380_001, GSMUA_Achr10G07560_001, GSMUA_Achr10G07580_001, GSMUA_Achr10G07640_001, GSMUA_Achr10G07850_001, GSMUA_Achr10G08150_001, GSMUA_Achr10G08450_001, GSMUA_Achr10G08460_001, GSMUA_Achr10G08570_001, GSMUA_Achr10G08600_001, GSMUA_Achr10G08670_001, GSMUA_Achr10G08940_001, GSMUA_Achr10G08970_001, GSMUA_Achr10G09010_001, GSMUA_Achr10G09020_001, GSMUA_Achr10G09120_001, GSMUA_Achr10G09140_001, GSMUA_Achr10G09160_001, GSMUA_Achr10G09250_001, GSMUA_Achr10G09270_001, GSMUA_Achr10G10020_001,
GSMUA_Achr10G10060_001, GSMUA_Achr10G10070_001, GSMUA_Achr10G10080_001, GSMUA_Achr10G10110_001, GSMUA_Achr10G10150_001, GSMUA_Achr10G10162_001, GSMUA_Achr10G10170_001, GSMUA_Achr10G10410_001, GSMUA_Achr10G10430_001, GSMUA_Achr10G10580_001, GSMUA_Achr10G10760_001, GSMUA_Achr10G11700_001, GSMUA_Achr10G12130_001, GSMUA_Achr10G12430_001, GSMUA_Achr10G12630_001, GSMUA_Achr10G12830_001, GSMUA_Achr10G12880_001, GSMUA_Achr10G12960_001, GSMUA_Achr10G13130_001, GSMUA_Achr10G13420_001, GSMUA_Achr10G13480_001, GSMUA_Achr10G13840_001, GSMUA_Achr10G14030_001, GSMUA_Achr10G14120_001, GSMUA_Achr10G14320_001,
GSMUA_Achr10G14500_001, GSMUA_Achr10G14660_001, GSMUA_Achr10G14710_001, GSMUA_Achr10G14810_001, GSMUA_Achr10G14950_001, GSMUA_Achr10G14980_001, GSMUA_Achr10G15190_001, GSMUA_Achr10G15380_001, GSMUA_Achr10G15440_001, GSMUA_Achr10G15480_001, GSMUA_Achr10G15650_001, GSMUA_Achr10G16320_001, GSMUA_Achr10G16340_001, GSMUA_Achr10G16350_001, GSMUA_Achr10G16480_001, GSMUA_Achr10G16580_001, GSMUA_Achr10G16620_001, GSMUA_Achr10G16810_001, GSMUA_Achr10G16830_001, GSMUA_Achr10G16980_001, GSMUA_Achr10G16990_001, GSMUA_Achr10G17090_001, GSMUA_Achr10G17130_001, GSMUA_Achr10G17870_001, GSMUA_Achr10G18020_001,
GSMUA_Achr10G18080_001, GSMUA_Achr10G18330_001, GSMUA_Achr10G18580_001, GSMUA_Achr10G18730_001, GSMUA_Achr10G19170_001, GSMUA_Achr10G19420_001, GSMUA_Achr10G19490_001, GSMUA_Achr10G19650_001, GSMUA_Achr10G19730_001, GSMUA_Achr10G19780_001, GSMUA_Achr10G19880_001, GSMUA_Achr10G19990_001, GSMUA_Achr10G20010_001, GSMUA_Achr10G20060_001, GSMUA_Achr10G20670_001, GSMUA_Achr10G20760_001, GSMUA_Achr10G21010_001, GSMUA_Achr10G21050_001, GSMUA_Achr10G21210_001, GSMUA_Achr10G21220_001, GSMUA_Achr10G21310_001, GSMUA_Achr10G21510_001, GSMUA_Achr10G21540_001, GSMUA_Achr10G21610_001, GSMUA_Achr10G21720_001,
GSMUA_Achr10G21730_001, GSMUA_Achr10G21830_001, GSMUA_Achr10G21960_001, GSMUA_Achr10G22280_001, GSMUA_Achr10G22290_001, GSMUA_Achr10G22300_001, GSMUA_Achr10G22650_001, GSMUA_Achr10G22870_001, GSMUA_Achr10G22880_001, GSMUA_Achr10G22930_001, GSMUA_Achr10G22980_001, GSMUA_Achr10G23040_001, GSMUA_Achr10G23360_001, GSMUA_Achr10G23490_001, GSMUA_Achr10G23720_001, GSMUA_Achr10G23770_001, GSMUA_Achr10G24020_001, GSMUA_Achr10G24050_001, GSMUA_Achr10G24090_001, GSMUA_Achr10G24120_001, GSMUA_Achr10G24490_001, GSMUA_Achr10G24760_001, GSMUA_Achr10G24950_001, GSMUA_Achr10G25050_001, GSMUA_Achr10G25160_001,
GSMUA_Achr10G25450_001, GSMUA_Achr10G25660_001, GSMUA_Achr10G25712_001, GSMUA_Achr10G25713_001, GSMUA_Achr10G25850_001, GSMUA_Achr10G25950_001, GSMUA_Achr10G26220_001, GSMUA_Achr10G26310_001, GSMUA_Achr10G26480_001, GSMUA_Achr10G26620_001, GSMUA_Achr10G27270_001, GSMUA_Achr10G27590_001, GSMUA_Achr10G27740_001, GSMUA_Achr10G27820_001, GSMUA_Achr10G27833_001, GSMUA_Achr10G28030_001, GSMUA_Achr10G28190_001, GSMUA_Achr10G28440_001, GSMUA_Achr10G28580_001, GSMUA_Achr10G28810_001, GSMUA_Achr10G29060_001, GSMUA_Achr10G29260_001, GSMUA_Achr10G29270_001, GSMUA_Achr10G29440_001, GSMUA_Achr10G29800_001,
GSMUA_Achr10G29870_001, GSMUA_Achr10G29910_001, GSMUA_Achr10G29960_001, GSMUA_Achr10G30090_001, GSMUA_Achr10G30410_001, GSMUA_Achr10G30420_001, GSMUA_Achr10G30510_001, GSMUA_Achr10G30940_001, GSMUA_Achr10G31150_001, GSMUA_Achr10G31170_001, GSMUA_Achr10G31220_001, GSMUA_Achr10G31250_001, GSMUA_Achr10G31260_001, GSMUA_Achr10G31330_001, GSMUA_Achr10G31370_001, GSMUA_Achr11G00070_001, GSMUA_Achr11G00110_001, GSMUA_Achr11G00140_001, GSMUA_Achr11G00270_001, GSMUA_Achr11G00470_001, GSMUA_Achr11G00890_001, GSMUA_Achr11G00900_001, GSMUA_Achr11G01040_001, GSMUA_Achr11G01050_001, GSMUA_Achr11G01290_001,
GSMUA_Achr11G01540_001, GSMUA_Achr11G01570_001, GSMUA_Achr11G01750_001, GSMUA_Achr11G01870_001, GSMUA_Achr11G02010_001, GSMUA_Achr11G02140_001, GSMUA_Achr11G02220_001, GSMUA_Achr11G02340_001, GSMUA_Achr11G02350_001, GSMUA_Achr11G02480_001, GSMUA_Achr11G02490_001, GSMUA_Achr11G02562_001, GSMUA_Achr11G03170_001, GSMUA_Achr11G03250_001, GSMUA_Achr11G03290_001, GSMUA_Achr11G03340_001, GSMUA_Achr11G03940_001, GSMUA_Achr11G03970_001, GSMUA_Achr11G04010_001, GSMUA_Achr11G04020_001, GSMUA_Achr11G04030_001, GSMUA_Achr11G04150_001, GSMUA_Achr11G04260_001, GSMUA_Achr11G04320_001, GSMUA_Achr11G04700_001,
GSMUA_Achr11G04730_001, GSMUA_Achr11G04740_001, GSMUA_Achr11G05010_001, GSMUA_Achr11G05070_001, GSMUA_Achr11G05090_001, GSMUA_Achr11G05230_001, GSMUA_Achr11G05300_001, GSMUA_Achr11G05320_001, GSMUA_Achr11G05570_001, GSMUA_Achr11G05680_001, GSMUA_Achr11G05960_001, GSMUA_Achr11G06000_001, GSMUA_Achr11G06010_001, GSMUA_Achr11G06310_001, GSMUA_Achr11G06350_001, GSMUA_Achr11G06490_001, GSMUA_Achr11G06640_001, GSMUA_Achr11G06650_001, GSMUA_Achr11G06790_001, GSMUA_Achr11G06930_001, GSMUA_Achr11G06990_001, GSMUA_Achr11G07310_001, GSMUA_Achr11G07430_001, GSMUA_Achr11G07550_001, GSMUA_Achr11G07710_001,
GSMUA_Achr11G07730_001, GSMUA_Achr11G07760_001, GSMUA_Achr11G08050_001, GSMUA_Achr11G08070_001, GSMUA_Achr11G08100_001, GSMUA_Achr11G08170_001, GSMUA_Achr11G08190_001, GSMUA_Achr11G08250_001, GSMUA_Achr11G08280_001, GSMUA_Achr11G08430_001, GSMUA_Achr11G08450_001, GSMUA_Achr11G08620_001, GSMUA_Achr11G08630_001, GSMUA_Achr11G08992_001, GSMUA_Achr11G09000_001, GSMUA_Achr11G09070_001, GSMUA_Achr11G09150_001, GSMUA_Achr11G09300_001, GSMUA_Achr11G09350_001, GSMUA_Achr11G09400_001, GSMUA_Achr11G09520_001, GSMUA_Achr11G09680_001, GSMUA_Achr11G09720_001, GSMUA_Achr11G09770_001, GSMUA_Achr11G09810_001,
GSMUA_Achr11G09860_001, GSMUA_Achr11G10070_001, GSMUA_Achr11G10100_001, GSMUA_Achr11G10120_001, GSMUA_Achr11G10270_001, GSMUA_Achr11G10330_001, GSMUA_Achr11G10420_001, GSMUA_Achr11G10480_001, GSMUA_Achr11G11230_001, GSMUA_Achr11G11300_001, GSMUA_Achr11G11320_001, GSMUA_Achr11G11340_001, GSMUA_Achr11G11380_001, GSMUA_Achr11G11620_001, GSMUA_Achr11G11700_001, GSMUA_Achr11G11710_001, GSMUA_Achr11G11730_001, GSMUA_Achr11G11760_001, GSMUA_Achr11G11780_001, GSMUA_Achr11G11850_001, GSMUA_Achr11G11950_001, GSMUA_Achr11G12300_001, GSMUA_Achr11G12310_001, GSMUA_Achr11G12580_001, GSMUA_Achr11G12630_001,
GSMUA_Achr11G12690_001, GSMUA_Achr11G12790_001, GSMUA_Achr11G12870_001, GSMUA_Achr11G13340_001, GSMUA_Achr11G13450_001, GSMUA_Achr11G13520_001, GSMUA_Achr11G13560_001, GSMUA_Achr11G13580_001, GSMUA_Achr11G13620_001, GSMUA_Achr11G13622_001, GSMUA_Achr11G13750_001, GSMUA_Achr11G13790_001, GSMUA_Achr11G13880_001, GSMUA_Achr11G13920_001, GSMUA_Achr11G13930_001, GSMUA_Achr11G13960_001, GSMUA_Achr11G14010_001, GSMUA_Achr11G14020_001, GSMUA_Achr11G14190_001, GSMUA_Achr11G14220_001, GSMUA_Achr11G14260_001, GSMUA_Achr11G14410_001, GSMUA_Achr11G14500_001, GSMUA_Achr11G14560_001, GSMUA_Achr11G14570_001,
GSMUA_Achr11G14600_001, GSMUA_Achr11G14630_001, GSMUA_Achr11G14730_001, GSMUA_Achr11G14790_001, GSMUA_Achr11G14900_001, GSMUA_Achr11G14922_001, GSMUA_Achr11G15030_001, GSMUA_Achr11G15120_001, GSMUA_Achr11G15330_001, GSMUA_Achr11G15540_001, GSMUA_Achr11G15590_001, GSMUA_Achr11G15600_001, GSMUA_Achr11G15680_001, GSMUA_Achr11G15820_001, GSMUA_Achr11G15960_001, GSMUA_Achr11G16110_001, GSMUA_Achr11G16330_001, GSMUA_Achr11G16450_001, GSMUA_Achr11G16700_001, GSMUA_Achr11G16850_001, GSMUA_Achr11G16920_001, GSMUA_Achr11G16940_001, GSMUA_Achr11G17260_001, GSMUA_Achr11G17410_001, GSMUA_Achr11G17420_001,
GSMUA_Achr11G17590_001, GSMUA_Achr11G17850_001, GSMUA_Achr11G17950_001, GSMUA_Achr11G17980_001, GSMUA_Achr11G18000_001, GSMUA_Achr11G18030_001, GSMUA_Achr11G18170_001, GSMUA_Achr11G18180_001, GSMUA_Achr11G18360_001, GSMUA_Achr11G18470_001, GSMUA_Achr11G18560_001, GSMUA_Achr11G18660_001, GSMUA_Achr11G19060_001, GSMUA_Achr11G19320_001, GSMUA_Achr11G19330_001, GSMUA_Achr11G19650_001, GSMUA_Achr11G19690_001, GSMUA_Achr11G19700_001, GSMUA_Achr11G19850_001, GSMUA_Achr11G19890_001, GSMUA_Achr11G19902_001, GSMUA_Achr11G19950_001, GSMUA_Achr11G20010_001, GSMUA_Achr11G20020_001, GSMUA_Achr11G20160_001,
GSMUA_Achr11G20460_001, GSMUA_Achr11G20550_001, GSMUA_Achr11G20590_001, GSMUA_Achr11G20680_001, GSMUA_Achr11G20900_001, GSMUA_Achr11G20930_001, GSMUA_Achr11G20980_001, GSMUA_Achr11G21200_001, GSMUA_Achr11G21240_001, GSMUA_Achr11G21470_001, GSMUA_Achr11G21510_001, GSMUA_Achr11G21700_001, GSMUA_Achr11G21790_001, GSMUA_Achr11G21800_001, GSMUA_Achr11G22390_001, GSMUA_Achr11G22400_001, GSMUA_Achr11G23070_001, GSMUA_Achr11G23100_001, GSMUA_Achr11G23110_001, GSMUA_Achr11G23350_001, GSMUA_Achr11G23360_001, GSMUA_Achr11G23650_001, GSMUA_Achr11G23742_001, GSMUA_Achr11G23830_001, GSMUA_Achr11G23860_001,
GSMUA_Achr11G23870_001, GSMUA_Achr11G24350_001, GSMUA_Achr11G24440_001, GSMUA_Achr11G24570_001, GSMUA_Achr11G24740_001, GSMUA_Achr11G24860_001, GSMUA_Achr11G24910_001, GSMUA_Achr11G25000_001, GSMUA_Achr11G25390_001, GSMUA_Achr11G25640_001, GSMUA_Achr11G25720_001, GSMUA_Achr11G25770_001, GSMUA_Achr11G25800_001, GSMUA_Achr11G25820_001, GSMUA_Achr11G25840_001, GSMUA_Achr11G25890_001, GSMUA_Achr11G26030_001, GSMUA_Achr11G26090_001, GSMUA_Achr11G26260_001, GSMUA_Achr11G26330_001, GSMUA_Achr11G26380_001, GSMUA_Achr11G26400_001, GSMUA_Achr11G26510_001, GSMUA_Achr11G26760_001, GSMUA_Achr1G00070_001,
GSMUA_Achr1G00240_001, GSMUA_Achr1G00850_001, GSMUA_Achr1G00870_001, GSMUA_Achr1G00900_001, GSMUA_Achr1G00970_001, GSMUA_Achr1G01240_001, GSMUA_Achr1G01340_001, GSMUA_Achr1G01540_001, GSMUA_Achr1G01560_001, GSMUA_Achr1G01700_001, GSMUA_Achr1G01870_001, GSMUA_Achr1G01900_001, GSMUA_Achr1G02040_001, GSMUA_Achr1G02140_001, GSMUA_Achr1G02180_001, GSMUA_Achr1G02240_001, GSMUA_Achr1G02260_001, GSMUA_Achr1G02430_001, GSMUA_Achr1G02784_001, GSMUA_Achr1G02785_001, GSMUA_Achr1G02830_001, GSMUA_Achr1G02880_001, GSMUA_Achr1G03040_001, GSMUA_Achr1G03320_001, GSMUA_Achr1G03380_001,
GSMUA_Achr1G03450_001, GSMUA_Achr1G03540_001, GSMUA_Achr1G03630_001, GSMUA_Achr1G03670_001, GSMUA_Achr1G03840_001, GSMUA_Achr1G04030_001, GSMUA_Achr1G04082_001, GSMUA_Achr1G04180_001, GSMUA_Achr1G04360_001, GSMUA_Achr1G04390_001, GSMUA_Achr1G04902_001, GSMUA_Achr1G05180_001, GSMUA_Achr1G05580_001, GSMUA_Achr1G05660_001, GSMUA_Achr1G05770_001, GSMUA_Achr1G05870_001, GSMUA_Achr1G06000_001, GSMUA_Achr1G06160_001, GSMUA_Achr1G06310_001, GSMUA_Achr1G06680_001, GSMUA_Achr1G06820_001, GSMUA_Achr1G07380_001, GSMUA_Achr1G07430_001, GSMUA_Achr1G07480_001, GSMUA_Achr1G07570_001,
GSMUA_Achr1G07590_001, GSMUA_Achr1G07610_001, GSMUA_Achr1G07650_001, GSMUA_Achr1G07850_001, GSMUA_Achr1G07870_001, GSMUA_Achr1G08020_001, GSMUA_Achr1G08060_001, GSMUA_Achr1G08200_001, GSMUA_Achr1G08740_001, GSMUA_Achr1G08830_001, GSMUA_Achr1G08940_001, GSMUA_Achr1G08950_001, GSMUA_Achr1G08970_001, GSMUA_Achr1G09160_001, GSMUA_Achr1G09170_001, GSMUA_Achr1G09310_001, GSMUA_Achr1G09380_001, GSMUA_Achr1G09470_001, GSMUA_Achr1G09580_001, GSMUA_Achr1G09590_001, GSMUA_Achr1G09660_001, GSMUA_Achr1G09790_001, GSMUA_Achr1G09860_001, GSMUA_Achr1G09870_001, GSMUA_Achr1G09920_001,
GSMUA_Achr1G10120_001, GSMUA_Achr1G10320_001, GSMUA_Achr1G10770_001, GSMUA_Achr1G11020_001, GSMUA_Achr1G11202_001, GSMUA_Achr1G11250_001, GSMUA_Achr1G11260_001, GSMUA_Achr1G11330_001, GSMUA_Achr1G11440_001, GSMUA_Achr1G11680_001, GSMUA_Achr1G12050_001, GSMUA_Achr1G12112_001, GSMUA_Achr1G12270_001, GSMUA_Achr1G12440_001, GSMUA_Achr1G12480_001, GSMUA_Achr1G12490_001, GSMUA_Achr1G12650_001, GSMUA_Achr1G12700_001, GSMUA_Achr1G12890_001, GSMUA_Achr1G12920_001, GSMUA_Achr1G13210_001, GSMUA_Achr1G13360_001, GSMUA_Achr1G13810_001, GSMUA_Achr1G13834_001, GSMUA_Achr1G13990_001,
GSMUA_Achr1G14060_001, GSMUA_Achr1G14160_001, GSMUA_Achr1G14260_001, GSMUA_Achr1G14310_001, GSMUA_Achr1G14620_001, GSMUA_Achr1G14630_001, GSMUA_Achr1G14810_001, GSMUA_Achr1G14930_001, GSMUA_Achr1G15080_001, GSMUA_Achr1G15440_001, GSMUA_Achr1G15500_001, GSMUA_Achr1G15540_001, GSMUA_Achr1G15550_001, GSMUA_Achr1G15640_001, GSMUA_Achr1G15680_001, GSMUA_Achr1G16090_001, GSMUA_Achr1G16150_001, GSMUA_Achr1G16270_001, GSMUA_Achr1G16390_001, GSMUA_Achr1G16410_001, GSMUA_Achr1G16540_001, GSMUA_Achr1G16550_001, GSMUA_Achr1G16650_001, GSMUA_Achr1G16710_001, GSMUA_Achr1G16930_001,
GSMUA_Achr1G17260_001, GSMUA_Achr1G17420_001, GSMUA_Achr1G17520_001, GSMUA_Achr1G17540_001, GSMUA_Achr1G17590_001, GSMUA_Achr1G17650_001, GSMUA_Achr1G18040_001, GSMUA_Achr1G18480_001, GSMUA_Achr1G18510_001, GSMUA_Achr1G18890_001, GSMUA_Achr1G19310_001, GSMUA_Achr1G19440_001, GSMUA_Achr1G19640_001, GSMUA_Achr1G19850_001, GSMUA_Achr1G19880_001, GSMUA_Achr1G20100_001, GSMUA_Achr1G20110_001, GSMUA_Achr1G20350_001, GSMUA_Achr1G20420_001, GSMUA_Achr1G20590_001, GSMUA_Achr1G20680_001, GSMUA_Achr1G20800_001, GSMUA_Achr1G21080_001, GSMUA_Achr1G21780_001, GSMUA_Achr1G21840_001,
GSMUA_Achr1G21920_001, GSMUA_Achr1G22110_001, GSMUA_Achr1G22280_001, GSMUA_Achr1G22330_001, GSMUA_Achr1G22550_001, GSMUA_Achr1G22930_001, GSMUA_Achr1G23150_001, GSMUA_Achr1G23650_001, GSMUA_Achr1G23830_001, GSMUA_Achr1G24080_001, GSMUA_Achr1G24420_001, GSMUA_Achr1G24630_001, GSMUA_Achr1G24690_001, GSMUA_Achr1G24770_001, GSMUA_Achr1G24860_001, GSMUA_Achr1G24870_001, GSMUA_Achr1G24930_001, GSMUA_Achr1G25070_001, GSMUA_Achr1G25100_001, GSMUA_Achr1G25730_001, GSMUA_Achr1G25760_001, GSMUA_Achr1G25840_001, GSMUA_Achr1G25892_001, GSMUA_Achr1G25920_001, GSMUA_Achr1G25950_001,
GSMUA_Achr1G25982_001, GSMUA_Achr1G26010_001, GSMUA_Achr1G26050_001, GSMUA_Achr1G26522_001, GSMUA_Achr1G26690_001, GSMUA_Achr1G27000_001, GSMUA_Achr1G27080_001, GSMUA_Achr1G27130_001, GSMUA_Achr1G27210_001, GSMUA_Achr1G27480_001, GSMUA_Achr1G27550_001, GSMUA_Achr1G27740_001, GSMUA_Achr1G27880_001, GSMUA_Achr1G28160_001, GSMUA_Achr1G28270_001, GSMUA_Achr1G28320_001, GSMUA_Achr2G00340_001, GSMUA_Achr2G00370_001, GSMUA_Achr2G00610_001, GSMUA_Achr2G00810_001, GSMUA_Achr2G00850_001, GSMUA_Achr2G00860_001, GSMUA_Achr2G01130_001, GSMUA_Achr2G01150_001, GSMUA_Achr2G01180_001,
GSMUA_Achr2G01330_001, GSMUA_Achr2G01380_001, GSMUA_Achr2G01414_001, GSMUA_Achr2G01650_001, GSMUA_Achr2G01700_001, GSMUA_Achr2G01970_001, GSMUA_Achr2G02130_001, GSMUA_Achr2G02450_001, GSMUA_Achr2G02680_001, GSMUA_Achr2G02740_001, GSMUA_Achr2G02990_001, GSMUA_Achr2G03120_001, GSMUA_Achr2G03210_001, GSMUA_Achr2G03420_001, GSMUA_Achr2G03470_001, GSMUA_Achr2G03540_001, GSMUA_Achr2G03550_001, GSMUA_Achr2G03620_001, GSMUA_Achr2G03630_001, GSMUA_Achr2G03680_001, GSMUA_Achr2G03760_001, GSMUA_Achr2G04050_001, GSMUA_Achr2G04130_001, GSMUA_Achr2G04260_001, GSMUA_Achr2G04440_001,
GSMUA_Achr2G04560_001, GSMUA_Achr2G04650_001, GSMUA_Achr2G04680_001, GSMUA_Achr2G04870_001, GSMUA_Achr2G04950_001, GSMUA_Achr2G05080_001, GSMUA_Achr2G05120_001, GSMUA_Achr2G05250_001, GSMUA_Achr2G05260_001, GSMUA_Achr2G05340_001, GSMUA_Achr2G05350_001, GSMUA_Achr2G05570_001, GSMUA_Achr2G05730_001, GSMUA_Achr2G05750_001, GSMUA_Achr2G05770_001, GSMUA_Achr2G05780_001, GSMUA_Achr2G05820_001, GSMUA_Achr2G06190_001, GSMUA_Achr2G06230_001, GSMUA_Achr2G06290_001, GSMUA_Achr2G06310_001, GSMUA_Achr2G06350_001, GSMUA_Achr2G06400_001, GSMUA_Achr2G06550_001, GSMUA_Achr2G06640_001,
GSMUA_Achr2G06660_001, GSMUA_Achr2G06670_001, GSMUA_Achr2G06790_001, GSMUA_Achr2G07040_001, GSMUA_Achr2G07480_001, GSMUA_Achr2G07490_001, GSMUA_Achr2G07510_001, GSMUA_Achr2G07630_001, GSMUA_Achr2G07670_001, GSMUA_Achr2G07830_001, GSMUA_Achr2G07960_001, GSMUA_Achr2G08000_001, GSMUA_Achr2G08010_001, GSMUA_Achr2G08080_001, GSMUA_Achr2G08280_001, GSMUA_Achr2G08410_001, GSMUA_Achr2G08440_001, GSMUA_Achr2G08480_001, GSMUA_Achr2G08580_001, GSMUA_Achr2G09080_001, GSMUA_Achr2G09460_001, GSMUA_Achr2G09530_001, GSMUA_Achr2G09540_001, GSMUA_Achr2G09590_001, GSMUA_Achr2G09610_001,
GSMUA_Achr2G09620_001, GSMUA_Achr2G09910_001, GSMUA_Achr2G10080_001, GSMUA_Achr2G10340_001, GSMUA_Achr2G10380_001, GSMUA_Achr2G10390_001, GSMUA_Achr2G10490_001, GSMUA_Achr2G10680_001, GSMUA_Achr2G11140_001, GSMUA_Achr2G11150_001, GSMUA_Achr2G11230_001, GSMUA_Achr2G11540_001, GSMUA_Achr2G11740_001, GSMUA_Achr2G11980_001, GSMUA_Achr2G12110_001, GSMUA_Achr2G12360_001, GSMUA_Achr2G12620_001, GSMUA_Achr2G12880_001, GSMUA_Achr2G12890_001, GSMUA_Achr2G13340_001, GSMUA_Achr2G13590_001, GSMUA_Achr2G13710_001, GSMUA_Achr2G13720_001, GSMUA_Achr2G13830_001, GSMUA_Achr2G14150_001,
GSMUA_Achr2G14260_001, GSMUA_Achr2G14400_001, GSMUA_Achr2G14810_001, GSMUA_Achr2G15250_001, GSMUA_Achr2G15270_001, GSMUA_Achr2G15280_001, GSMUA_Achr2G15430_001, GSMUA_Achr2G15460_001, GSMUA_Achr2G15470_001, GSMUA_Achr2G15560_001, GSMUA_Achr2G15910_001, GSMUA_Achr2G16170_001, GSMUA_Achr2G16190_001, GSMUA_Achr2G16220_001, GSMUA_Achr2G16330_001, GSMUA_Achr2G16570_001, GSMUA_Achr2G16640_001, GSMUA_Achr2G16690_001, GSMUA_Achr2G16770_001, GSMUA_Achr2G17110_001, GSMUA_Achr2G17150_001, GSMUA_Achr2G17190_001, GSMUA_Achr2G17200_001, GSMUA_Achr2G17350_001, GSMUA_Achr2G17560_001,
GSMUA_Achr2G17570_001, GSMUA_Achr2G17580_001, GSMUA_Achr2G17610_001, GSMUA_Achr2G17900_001, GSMUA_Achr2G18260_001, GSMUA_Achr2G18680_001, GSMUA_Achr2G18780_001, GSMUA_Achr2G18790_001, GSMUA_Achr2G18810_001, GSMUA_Achr2G18920_001, GSMUA_Achr2G19140_001, GSMUA_Achr2G19270_001, GSMUA_Achr2G19460_001, GSMUA_Achr2G19510_001, GSMUA_Achr2G19560_001, GSMUA_Achr2G19960_001, GSMUA_Achr2G20070_001, GSMUA_Achr2G20100_001, GSMUA_Achr2G20170_001, GSMUA_Achr2G20310_001, GSMUA_Achr2G20350_001, GSMUA_Achr2G20400_001, GSMUA_Achr2G20450_001, GSMUA_Achr2G20470_001, GSMUA_Achr2G20480_001,
GSMUA_Achr2G20570_001, GSMUA_Achr2G20730_001, GSMUA_Achr2G20850_001, GSMUA_Achr2G20950_001, GSMUA_Achr2G21040_001, GSMUA_Achr2G21130_001, GSMUA_Achr2G21140_001, GSMUA_Achr2G21250_001, GSMUA_Achr2G21310_001, GSMUA_Achr2G21320_001, GSMUA_Achr2G21470_001, GSMUA_Achr2G21500_001, GSMUA_Achr2G21540_001, GSMUA_Achr2G21900_001, GSMUA_Achr2G22070_001, GSMUA_Achr2G22080_001, GSMUA_Achr2G22210_001, GSMUA_Achr2G22280_001, GSMUA_Achr2G22300_001, GSMUA_Achr2G22390_001, GSMUA_Achr2G22760_001, GSMUA_Achr2G23130_001, GSMUA_Achr2G23210_001, GSMUA_Achr3G00050_001, GSMUA_Achr3G00190_001,
GSMUA_Achr3G00390_001, GSMUA_Achr3G00410_001, GSMUA_Achr3G00530_001, GSMUA_Achr3G00790_001, GSMUA_Achr3G00800_001, GSMUA_Achr3G01040_001, GSMUA_Achr3G01050_001, GSMUA_Achr3G01290_001, GSMUA_Achr3G01310_001, GSMUA_Achr3G01550_001, GSMUA_Achr3G01560_001, GSMUA_Achr3G01600_001, GSMUA_Achr3G02410_001, GSMUA_Achr3G02520_001, GSMUA_Achr3G02640_001, GSMUA_Achr3G02900_001, GSMUA_Achr3G02970_001, GSMUA_Achr3G03090_001, GSMUA_Achr3G03220_001, GSMUA_Achr3G03230_001, GSMUA_Achr3G03300_001, GSMUA_Achr3G03340_001, GSMUA_Achr3G03560_001, GSMUA_Achr3G03620_001, GSMUA_Achr3G03670_001,
GSMUA_Achr3G03710_001, GSMUA_Achr3G03780_001, GSMUA_Achr3G03850_001, GSMUA_Achr3G03930_001, GSMUA_Achr3G03990_001, GSMUA_Achr3G04390_001, GSMUA_Achr3G04420_001, GSMUA_Achr3G04440_001, GSMUA_Achr3G04500_001, GSMUA_Achr3G04760_001, GSMUA_Achr3G05090_001, GSMUA_Achr3G05130_001, GSMUA_Achr3G05290_001, GSMUA_Achr3G05570_001, GSMUA_Achr3G05650_001, GSMUA_Achr3G05690_001, GSMUA_Achr3G05840_001, GSMUA_Achr3G05920_001, GSMUA_Achr3G05940_001, GSMUA_Achr3G05980_001, GSMUA_Achr3G06250_001, GSMUA_Achr3G06270_001, GSMUA_Achr3G06290_001, GSMUA_Achr3G06480_001, GSMUA_Achr3G06500_001,
GSMUA_Achr3G06580_001, GSMUA_Achr3G06680_001, GSMUA_Achr3G06940_001, GSMUA_Achr3G06980_001, GSMUA_Achr3G07132_001, GSMUA_Achr3G07420_001, GSMUA_Achr3G07440_001, GSMUA_Achr3G07540_001, GSMUA_Achr3G07630_001, GSMUA_Achr3G07770_001, GSMUA_Achr3G08140_001, GSMUA_Achr3G08280_001, GSMUA_Achr3G08450_001, GSMUA_Achr3G08460_001, GSMUA_Achr3G08720_001, GSMUA_Achr3G09030_001, GSMUA_Achr3G09060_001, GSMUA_Achr3G09120_001, GSMUA_Achr3G09170_001, GSMUA_Achr3G09220_001, GSMUA_Achr3G09260_001, GSMUA_Achr3G09320_001, GSMUA_Achr3G09520_001, GSMUA_Achr3G09600_001, GSMUA_Achr3G09740_001,
GSMUA_Achr3G09790_001, GSMUA_Achr3G09800_001, GSMUA_Achr3G10370_001, GSMUA_Achr3G10510_001, GSMUA_Achr3G10610_001, GSMUA_Achr3G10640_001, GSMUA_Achr3G10760_001, GSMUA_Achr3G10890_001, GSMUA_Achr3G10940_001, GSMUA_Achr3G11230_001, GSMUA_Achr3G11320_001, GSMUA_Achr3G11370_001, GSMUA_Achr3G11430_001, GSMUA_Achr3G11550_001, GSMUA_Achr3G11590_001, GSMUA_Achr3G11790_001, GSMUA_Achr3G11860_001, GSMUA_Achr3G11970_001, GSMUA_Achr3G12150_001, GSMUA_Achr3G12240_001, GSMUA_Achr3G12430_001, GSMUA_Achr3G12530_001, GSMUA_Achr3G12610_001, GSMUA_Achr3G12700_001, GSMUA_Achr3G12860_001
